Oxidative phosphorylation - Ammonicoccus fulvus
KEGG pathway afuv00190
Organism: Ammonicoccus fulvus (Prokaryotes > Bacteria > Actinomycetota > Ammonicoccus)
The steps and any description are KEGG's general ones. This genome's genes are matched to them by orthology.
Class: Metabolism > Energy metabolism

[Reactions]
  Ubiquinone + NADH + H+ => Ubiquinol + NAD+. Ubiquinone + NADH + H+ + 4 H+ <=> Ubiquinol + NAD+ + 4 H+ (R11945, EC 7.1.1.2). Catalysed by NADH-quinone oxidoreductase subunit B: AADG42_16790.

[Other genes on the map]
  AADG42_16985: NADH-quinone oxidoreductase subunit
  AADG42_16980: NADH-quinone oxidoreductase subunit
  AADG42_16975: NADH-quinone oxidoreductase subunit

[Modules complete in this genome]
  NADH:quinone oxidoreductase, prokaryotes (M00144)
  Cytochrome bc1 complex respiratory unit (M00151)
  Cytochrome c oxidase, prokaryotes (M00155)
  F-type ATPase, prokaryotes and chloroplasts (M00157)
